Pathway: RNA polymerase - Coprothermobacter proteolyticus
KEGG pathway cpo03020
Organism: Coprothermobacter proteolyticus (Prokaryotes > Bacteria > Coprothermobacterota > Coprothermobacter)
Derived from the reference map by orthology, which does not show that the pathway is active here.
Class: Genetic Information Processing > Transcription

Genes
- COPRO5265_1019: DNA-directed RNA polymerase subunit beta [K03043; EC 2.7.7.6]
- COPRO5265_1018: RNA polymerase subunit beta [K03046; EC 2.7.7.6]
- COPRO5265_0985: RNA-polymerase DNA-directed [K03040; EC 2.7.7.6]
